# Photosynthesis > calvin cycle > ribulose-1,5-bisphosphat carboxylase/oxygenase (RuBisCo) activity > RuBisCo heterodimer

Organism: Glycine max
Source: MapMan bin assignment (PLAZA 5.0)

Photosynthesis > calvin cycle > ribulose-1,5-bisphosphat carboxylase/oxygenase (RuBisCo) activity > RuBisCo heterodimer > small subunit (7):
- Glyma.18G296900
- Glyma.19G047000
- LOC100527679 (putative ribulose bisphosphate carboxylase small chain)
- LOC100810275 (ribulose bisphosphate carboxylase small chain 1, chloroplastic)
- LOC547605 (ribulose-1,5-bisphosphate carboxylase small subunit rbcS2)
- RBCS1 (Ribulose bisphosphate carboxylase small chain 1, chloroplastic)
- RBCS2 (ribulose bisphosphate carboxylase small chain 1, chloroplastic-like)

Identifier: 1.2.1.1
Parent bin: Photosynthesis > calvin cycle > ribulose-1,5-bisphosphat carboxylase/oxygenase (RuBisCo) activity
Child terms with annotated genes: Photosynthesis > calvin cycle > ribulose-1,5-bisphosphat carboxylase/oxygenase (RuBisCo) activity > RuBisCo heterodimer > small subunit (7)
